Cysteine and methionine metabolism - Paramecium tetraurelia
KEGG pathway ptm00270
Organism: Paramecium tetraurelia (Eukaryotes > Protists > Alveolates > Ciliates)
The steps and any description are KEGG's general ones. This genome's genes are matched to them by orthology.
Class: Metabolism > Amino acid metabolism

Cysteine and methionine are sulfur-containing amino acids. Cysteine is synthesized from serine through different pathways in different organism groups. In bacteria and plants, cysteine is converted from serine (via acetylserine) by transfer of hydrogen sulfide. In animals, methionine-derived homocysteine is used as sulfur source and its condensation product with serine (cystathionine) is converted to cysteine. Cysteine is metabolized to pyruvate in multiple routes. Methionine is an essential amino acid, which animals cannot synthesize. In bacteria and plants, methionine is synthesized from aspartate. S-Adenosylmethionine (SAM), synthesized from methionine and ATP, is a methyl group donor in many important transfer reactions including DNA methylation for regulation of gene expression. SAM may also be used to regenerate methionine in the methionine salvage pathway.

Cysteine biosynthesis, homocysteine + serine => cysteine (module M00338, complete in this genome):
1. L-Serine + L-Homocysteine => L-Cystathionine. L-Serine + L-Homocysteine <=> L-Cystathionine + H2O (R01290, EC 4.2.1.22). Catalysed by cystathionine beta-synthase: GSPATT00012786001, GSPATT00013222001, GSPATT00016616001.
2. L-Cystathionine <=> L-Cysteine. L-Cystathionine + H2O <=> L-Cysteine + Ammonia + 2-Oxobutanoate (R01001, EC 4.4.1.1). Catalysed by cystathionine gamma-lyase: GSPATT00013229001, GSPATT00024749001, GSPATT00029327001.

Methionine degradation (module M00035, partly present):
1. L-Methionine => S-Adenosyl-L-methionine. Orthophosphate + Diphosphate + S-Adenosyl-L-methionine <=> ATP + L-Methionine + H2O (R00177, EC 2.5.1.6). Catalysed by S-adenosylmethionine synthetase: GSPATT00001423001, GSPATT00002622001, GSPATT00003255001, GSPATT00004929001.
2. S-Adenosyl-L-methionine => S-Adenosyl-L-homocysteine. Reaction R04858. No gene is listed for this step.
3. S-Adenosyl-L-homocysteine => L-Homocysteine. S-Adenosyl-L-homocysteine + H2O <=> Adenosine + L-Homocysteine (R00192, EC 3.13.2.1). Catalysed by adenosylhomocysteinase: GSPATT00004317001, GSPATT00019007001.
4. L-Serine + L-Homocysteine => L-Cystathionine. Reaction R01290 (GSPATT00012786001, GSPATT00013222001, GSPATT00016616001), as in step 1 of module M00338.

Further reactions:
- 4-Methylthio-2-oxobutanoic acid => L-Methionine. 4-Methylthio-2-oxobutanoic acid + L-Glutamate <=> L-Methionine + 2-Oxoglutarate (R07396, EC 2.6.1.5). Catalysed by tyrosine aminotransferase: GSPATT00000348001, GSPATT00003669001, GSPATT00006392001, GSPATT00009705001, PTMB.175c.
- O-Acetyl-L-serine + Hydrogen sulfide => L-Cysteine. O-Acetyl-L-serine + Hydrogen sulfide <=> L-Cysteine + Acetate (R00897, EC 2.5.1.47). Catalysed by cysteine synthase: GSPATT00022374001.
- 2-Oxobutanoate <=> (S)-2-Aminobutanoate. (S)-2-Aminobutanoate + 2-Oxoglutarate <=> 2-Oxobutanoate + L-Glutamate (R10991, EC 2.6.1.42). Catalysed by branched-chain amino acid aminotransferase: GSPATT00001478001, GSPATT00002576001, GSPATT00009353001, GSPATT00018967001, GSPATT00024503001, GSPATT00024529001.
- (S)-2-Aminobutanoate => gamma-L-Glutamyl-L-2-aminobutyrate. ATP + L-Glutamate + (S)-2-Aminobutanoate <=> ADP + Orthophosphate + gamma-L-Glutamyl-L-2-aminobutyrate (R10993, EC 6.3.2.2). Catalysed by glutamate---cysteine ligase catalytic subunit: GSPATT00008629001.
- gamma-L-Glutamyl-L-2-aminobutyrate => Ophthalmate. ATP + gamma-L-Glutamyl-L-2-aminobutyrate + Glycine <=> ADP + Orthophosphate + Ophthalmate (R10994, EC 6.3.2.3). Catalysed by glutathione synthase: GSPATT00028262001.
- L-Cysteine <=> Pyruvate. L-Cysteine + H2O <=> Hydrogen sulfide + Pyruvate + Ammonia (R00782, EC 4.4.1.1). Catalysed by cystathionine gamma-lyase: GSPATT00013229001, GSPATT00024749001, GSPATT00029327001.
- 3-Sulfino-L-alanine => 3-Sulfinylpyruvate. 3-Sulfino-L-alanine + 2-Oxoglutarate <=> 3-Sulfinylpyruvate + L-Glutamate (R02619, EC 2.6.1.1). Catalysed by aspartate aminotransferase, cytoplasmic: GSPATT00023219001, GSPATT00023966001; aspartate aminotransferase, mitochondrial: GSPATT00006416001, GSPATT00009723001, GSPATT00011187001, GSPATT00011477001.
- Mercaptopyruvate => Pyruvate. Mercaptopyruvate + Thioredoxin <=> Hydrogen sulfide + Pyruvate + Thioredoxin disulfide (R03105, EC 2.8.1.2). Catalysed by thiosulfate/3-mercaptopyruvate sulfurtransferase: GSPATT00005716001, GSPATT00006398001, GSPATT00007843001, GSPATT00009710001, GSPATT00019095001.
- L-Cysteine <=> Mercaptopyruvate. L-Cysteine + 2-Oxoglutarate <=> Mercaptopyruvate + Glutamate (R00896, EC 2.6.1.1). Catalysed by aspartate aminotransferase, cytoplasmic: GSPATT00023219001, GSPATT00023966001; aspartate aminotransferase, mitochondrial: GSPATT00006416001, GSPATT00009723001, GSPATT00011187001, GSPATT00011477001.
- L-Cysteate <=> 3-Sulfopyruvate. L-Cysteate + 2-Oxoglutarate <=> 3-Sulfopyruvate + L-Glutamate (R02433, EC 2.6.1.1). Catalysed by aspartate aminotransferase, cytoplasmic: GSPATT00023219001, GSPATT00023966001; aspartate aminotransferase, mitochondrial: GSPATT00006416001, GSPATT00009723001, GSPATT00011187001, GSPATT00011477001.
- L-Cystine => Thiocysteine. L-Cystine + H2O <=> Pyruvate + Ammonia + Thiocysteine (R02408, EC 4.4.1.1). Catalysed by cystathionine gamma-lyase: GSPATT00013229001, GSPATT00024749001, GSPATT00029327001.
- O-Phospho-L-serine <=> 3-Phosphonooxypyruvate. O-Phospho-L-serine + 2-Oxoglutarate <=> 3-Phosphonooxypyruvate + L-Glutamate (R04173, EC 2.6.1.52). Catalysed by phosphoserine aminotransferase: GSPATT00009088001, GSPATT00030058001.
- O-Phospho-L-serine => L-Cysteine. O-Phospho-L-serine + Hydrogen sulfide <=> L-Cysteine + Orthophosphate (R07274, EC 2.5.1.47). Catalysed by cysteine synthase: GSPATT00022374001.
- (2R)-3-Sulfolactate <=> 3-Sulfopyruvate. (2R)-3-Sulfolactate + NAD+ <=> 3-Sulfopyruvate + NADH + H+ (R07136, EC 1.1.1.37). Catalysed by malate dehydrogenase: GSPATT00010909001, GSPATT00022468001, GSPATT00028542001, GSPATT00032410001, GSPATT00033909001, GSPATT00036328001; malate dehydrogenase: GSPATT00014396001.

Compounds on the reference map, across all species:
S-Adenosyl-L-methionine; S-Adenosyl-L-homocysteine; Pyruvate; L-Alanine; L-Aspartate; Glutathione; Sulfate; L-Serine; L-Methionine; Sulfite; L-Cysteine; 2-Oxobutanoate; L-Homocysteine; 5'-Methylthioadenosine; 3-Phospho-D-glycerate; L-Homoserine; Hydrogen sulfide; Methanethiol; L-Aspartate 4-semialdehyde; L-Cystine; L-Cysteate; 3-Sulfino-L-alanine; D-Cysteine; Mercaptopyruvate; O-Acetyl-L-serine; O-Phospho-L-serine; O-Acetyl-L-homoserine; O-Phospho-L-homoserine; O-Succinyl-L-homoserine; S-Adenosylmethioninamine; 4-Methylthio-2-oxobutanoic acid; 1-Aminocyclopropane-1-carboxylate; L-Homocystine; Thiocysteine; Dehydroalanine; L-Cystathionine; (S)-2-Aminobutanoate; L-Methionine S-oxide; 4-Phospho-L-aspartate; 5-Methylthio-D-ribose; N-Formylmethionine; 3-Phosphonooxypyruvate; S-Inosyl-L-homocysteine; S-Ribosyl-L-homocysteine; S-Methyl-5-thio-D-ribose 1-phosphate; S-Methyl-5-thio-D-ribulose 1-phosphate; Nicotianamine; Aminoacyl-L-methionine; S-Glutathionyl-L-cysteine; 3-Sulfinylpyruvate; 3-Sulfopyruvate; 3-Mercaptolactate; S-Sulfo-L-cysteine; Ethylene; 3-(Methylthio)propanoate; Sulfur dioxide; 1-Deoxy-D-xylulose 5-phosphate; HSO3-; (S)-3-Sulfolactate; (2R)-3-Sulfolactate; 1,2-Dihydroxy-5-(methylthio)pent-1-en-3-one; 2,3-Diketo-5-methylthiopentyl-1-phosphate; 2-Hydroxy-3-keto-5-methylthiopentenyl-1-phosphate; N-Acyl-L-homoserine lactone; 5'-S-Methyl-5'-thioinosine; gamma-L-Glutamyl-L-2-aminobutyrate; Ophthalmate; S-Methyl-1-thio-D-xylulose 5-phosphate

Modules complete in this genome:
- Cysteine biosynthesis, homocysteine + serine => cysteine (M00338)

Related pathways:
- Glycolysis / Gluconeogenesis; Alanine, aspartate and glutamate metabolism; Glycine, serine and threonine metabolism; Valine, leucine and isoleucine biosynthesis; Glutathione metabolism; Pyruvate metabolism; Propanoate metabolism; Pantothenate and CoA biosynthesis; Terpenoid backbone biosynthesis; Sulfur metabolism
